A KEGG organism pathway
Organism: Shewanella litorisediminis (Prokaryotes > Bacteria > other Gammaproteobacteria > Shewanella)
Derived from the reference map by orthology, which does not show that the pathway is active here.

Reactions:
- (3S,6R)-6-Isopropenyl-3-methyl-2-oxo-oxepanone => (5R)-6-Hydroxy-5-isopropenyl-2-methylhexanoate. (3S,6R)-6-Isopropenyl-3-methyl-2-oxo-oxepanone + H2O <=> (5R)-6-Hydroxy-5-isopropenyl-2-methylhexanoate (R06391, EC 3.1.1.83). Catalysed by epsilon-lactone hydrolase: JQC75_15465.
- (4R,7R)-4-Isopropenyl-7-methyl-2-oxo-oxepanone => (3R)-6-Hydroxy-3-isopropenyl-heptanoate. (4R,7R)-4-Isopropenyl-7-methyl-2-oxo-oxepanone + H2O <=> (3R)-6-Hydroxy-3-isopropenyl-heptanoate (R06390, EC 3.1.1.83). Catalysed by epsilon-lactone hydrolase: JQC75_15465.
- (3S,6S)-6-Isopropenyl-3-methyl-2-oxo-oxepanone => (5S)-6-Hydroxy-5-isopropenyl-2-methylhexanoate. (3S,6S)-6-Isopropenyl-3-methyl-2-oxo-oxepanone + H2O <=> (5S)-6-Hydroxy-5-isopropenyl-2-methylhexanoate (R06393, EC 3.1.1.83). Catalysed by epsilon-lactone hydrolase: JQC75_15465.
- (4S,7R)-4-Isopropenyl-7-methyl-2-oxo-oxepanone => (3S)-6-Hydroxy-3-isopropenyl-heptanoate. (4S,7R)-4-Isopropenyl-7-methyl-2-oxo-oxepanone + H2O <=> (3S)-6-Hydroxy-3-isopropenyl-heptanoate (R06392, EC 3.1.1.83). Catalysed by epsilon-lactone hydrolase: JQC75_15465.

The pathway described above: Limonene and pinene degradation - Shewanella litorisediminis
KEGG pathway slit00903
Class: Metabolism > Metabolism of terpenoids and polyketides
